# AA57G00153 targets

Organism: Aethionema arabicum
Source: PlantRegMap
Method: promoter scan with the factor's binding motif, no further support

Genes with the motif in their promoter (164):
AA399G00001, AA12G00095, AA21G00237, AA57G00200, AA3G00160, AA9G00095, AA93G00181, AA61G00462, AA31G00007, AA32G00495, AA44G00376, AA19G00056, AA2G00174, AA61G00521, AA109G00012, AA54G00308, AA60G00112, AA39G00303, AA37G00094, AA32G01195, AA39G00166, AA84G00015, AA40G00047, AA31G00149, AA12G00174,
AA15G00052, AA39G00412, AA89G00001, AA40G00400, AA3G00037, AA31G00629, AA39G00265, AA51G00035, AA19G00295, AA196G00001, AA26G00083, AA87G00383, AA32G00194, AA102G00026, AA16G00026, AA329G00003, AA53G01080, AA251G00004, AA54G00148, AA53G01272, AA49G00024, AA203G00002, AA24G00050, AA1G00147, AA4G00227,
AA31G00143, AA79G00038, AA53G00797, AA59G00016, AA53G00637, AA5G00096, AA31G00341, AA60G00083, AA56G00086, AA18G00019, AA18G00207, AA61G00099, AA94G00016, AA18G00020, AA61G00511, AA102G00327, AA3G00104, AA16G00050, AA32G00378, AA27G00022, AA61G00203, AA6G00270, AA27G00213, AA102G00162, AA19G00181,
AA31G00342, AA26G00455, AA124G00001, AA10G00135, AA33G00147, AA87G00058, AA57G00246, AA17G00088, AA45G00014, AA3G00038, AA21G00008, AA2G00094, AA20G00033, AA6G00196, AA31G00682, AA61G00667, AA96G00086, AA53G00561, AA61G00477, AA25G00044, AA27G00054, AA4G00294, AA477G00002, AA32G01054, AA131G00067,
AA61G00277, AA16G00001, AA31G00406, AA26G00576, AA26G00790, AA305G00008, AA8G00141, AA33G00255, AA208G00007, AA53G01015, AA57G00404, AA53G01173, AA40G00083, AA53G00684, AA96G00146, AA21G00239, AA29G00144, AA30G00190, AA65G00160, AA30G00064, AA132G00004, AA93G00009, AA75G00025, AA53G01407, AA8G00197,
AA53G00588, AA53G01109, AA44G00548, AA32G00174, AA215G00004, AA32G00456, AA19G00448, AA18G00179, AA19G00053, AA3G00067, AA32G00626, AA65G00100, AA21G00355, AA75G00027, AA19G00251, AA31G00253, AA39G00376, AA53G00323, AA44G00549, AA31G00407, AA39G00490, AA46G00136, AA123G00058, AA60G00131, AA29G00272,
AA33G00079, AA12G00091, AA39G00377, AA31G00250, AA57G00473, AA37G00022, AA12G00221, AA12G00007, AA32G01210, AA93G00182, AA39G00291, AA25G00088, AA44G00241, AA44G00434
